O-Antigen nucleotide sugar biosynthesis - Phlebotomus papatasi
KEGG pathway ppap00541
Organism: Phlebotomus papatasi (Eukaryotes > Animals > Insects > Diptera)
Derived from the reference map by orthology, which does not show that the pathway is active here.
Only part of this genome's gene assignments is listed here.
Class: Metabolism > Glycan biosynthesis and metabolism

GDP-L-Fuc biosynthesis, GDP-Man => GDP-L-Fuc (module M01016, complete in this genome)
1. GDP-mannose => GDP-4-dehydro-6-deoxy-D-mannose. GDP-mannose <=> GDP-4-dehydro-6-deoxy-D-mannose + H2O (R00888, EC 4.2.1.47). Catalysed by GDPmannose 4,6-dehydratase: Gmd (129801847).
2. GDP-4-dehydro-6-deoxy-D-mannose => GDP-L-fucose. GDP-L-fucose + NADP+ <=> GDP-4-dehydro-6-deoxy-D-mannose + NADPH + H+ (R05692, EC 1.1.1.271). Catalysed by GDP-L-fucose synthase: Gmer (129801289).

CMP-Neu5Ac/Neu5Gc biosynthesis, animals, UDP-GlcNAc => CMP-Neu5Ac => CMP-Neu5Gc (module M00955, partly present)
1. UDP-N-acetyl-alpha-D-glucosamine => N-Acetyl-D-mannosamine. Reaction R00414.
2. N-Acetyl-D-mannosamine => N-Acetyl-D-mannosamine 6-phosphate. Reaction R02705.
3. N-Acetyl-D-mannosamine 6-phosphate <=> N-Acetylneuraminate 9-phosphate. N-Acetylneuraminate 9-phosphate + Orthophosphate <=> N-Acetyl-D-mannosamine 6-phosphate + Phosphoenolpyruvate + H2O (R04435, EC 2.5.1.56, 2.5.1.57). Catalysed by sialic acid synthase: NANS (129802692).
4. N-Acetylneuraminate 9-phosphate => N-Acetylneuraminate. N-Acetylneuraminate 9-phosphate + H2O <=> N-Acetylneuraminate + Orthophosphate (R01805, EC 3.1.3.29). Catalysed by N-acylneuraminate-9-phosphatase: 129805897.
5. N-Acetylneuraminate <=> CMP-N-acetylneuraminate. CTP + N-Acetylneuraminate <=> Diphosphate + CMP-N-acetylneuraminate (R01117, EC 2.7.7.43). Catalysed by N-acylneuraminate/3-deoxy-D-glycero-D-galacto-nononate cytidylyltransferase: Csas (129807823).
6. CMP-N-acetylneuraminate => CMP-N-glycoloylneuraminate. Reaction R01115.

Further reactions
- UDP-glucose => UDP-glucuronate. UDP-glucose + H2O + 2 NAD+ <=> UDP-glucuronate + 2 NADH + 2 H+ (R00286, EC 1.1.1.22). Catalysed by UDPglucose 6-dehydrogenase: sgl (129801696).
- D-Mannose 6-phosphate => 3-Deoxy-D-glycero-D-galacto-non-2-ulopyranosonate 9-phosphate. Phosphoenolpyruvate + D-Mannose 6-phosphate + H2O <=> 3-Deoxy-D-glycero-D-galacto-non-2-ulopyranosonate 9-phosphate + Orthophosphate (R11439, EC 2.5.1.132). Catalysed by sialic acid synthase: NANS.
- 3-Deoxy-D-glycero-D-galacto-non-2-ulopyranosonate => CMP-3-deoxy-D-glycero-D-galacto-non-2-ulopyranosonate. CTP + 3-Deoxy-D-glycero-D-galacto-non-2-ulopyranosonate <=> Diphosphate + CMP-3-deoxy-D-glycero-D-galacto-non-2-ulopyranosonate (R11441, EC 2.7.7.92). Catalysed by N-acylneuraminate/3-deoxy-D-glycero-D-galacto-nononate cytidylyltransferase: Csas.
- N-Glycoloyl-neuraminate <=> CMP-N-glycoloylneuraminate. CTP + N-Glycoloyl-neuraminate <=> Diphosphate + CMP-N-glycoloylneuraminate (R04215, EC 2.7.7.43). Catalysed by N-acylneuraminate/3-deoxy-D-glycero-D-galacto-nononate cytidylyltransferase: Csas.
- N-Acetylneuraminate => N-Acetyl-D-mannosamine. N-Acetylneuraminate <=> N-Acetyl-D-mannosamine + Pyruvate (R01811, EC 4.1.3.3). Catalysed by N-acetylneuraminate lyase: 129805853.
- D-Glucose 1-phosphate <=> UDP-glucose. UTP + D-Glucose 1-phosphate <=> Diphosphate + UDP-glucose (R00289, EC 2.7.7.9). Catalysed by UTP--glucose-1-phosphate uridylyltransferase: UGP (129806711).
- N-Acetyl-alpha-D-glucosamine 1-phosphate => UDP-N-acetyl-alpha-D-glucosamine. UTP + N-Acetyl-alpha-D-glucosamine 1-phosphate <=> Diphosphate + UDP-N-acetyl-alpha-D-glucosamine (R00416, EC 2.7.7.23). Catalysed by UDP-N-acetylglucosamine/UDP-N-acetylgalactosamine diphosphorylase: mmy (129804548).

Modules complete in this genome
- GDP-L-Fuc biosynthesis, GDP-Man => GDP-L-Fuc (M01016)
